# Valine, leucine and isoleucine biosynthesis - Cytophaga hutchinsonii
KEGG pathway chu00290
Organism: Cytophaga hutchinsonii (Prokaryotes > Bacteria > Bacteroidota > Cytophaga)
Genes are placed on KEGG's reference pathway by orthology. The organism may not use every step.
Class: Metabolism > Amino acid metabolism

Valine/isoleucine biosynthesis, pyruvate => valine / 2-oxobutanoate => isoleucine (module M00019, complete in this genome):
Step 1: Pyruvate => (S)-2-Acetolactate. (S)-2-Acetolactate + CO2 <=> 2 Pyruvate (R00226, EC 2.2.1.6). Catalysed by acetolactate synthase I/II/III large subunit: ilvB (CHU_3746); acetolactate synthase II small subunit: CHU_1268.
Step 2: (S)-2-Acetolactate <=> 3-Hydroxy-3-methyl-2-oxobutanoic acid (R05071, EC 1.1.1.86). Catalysed by ketol-acid reductoisomerase: ilvC (CHU_1149).
Step 3: 3-Hydroxy-3-methyl-2-oxobutanoic acid <=> (R)-2,3-Dihydroxy-3-methylbutanoate. (R)-2,3-Dihydroxy-3-methylbutanoate + NADP+ <=> 3-Hydroxy-3-methyl-2-oxobutanoic acid + NADPH + H+ (R04440, EC 1.1.1.86). Catalysed by ketol-acid reductoisomerase: ilvC.
- Alternative to steps 2-3: (S)-2-Acetolactate => (R)-2,3-Dihydroxy-3-methylbutanoate. (R)-2,3-Dihydroxy-3-methylbutanoate + NADP+ <=> (S)-2-Acetolactate + NADPH + H+ (R04439, EC 1.1.1.86). Catalysed by ketol-acid reductoisomerase: ilvC.
Step 4: (R)-2,3-Dihydroxy-3-methylbutanoate => 3-Methyl-2-oxobutanoic acid. (R)-2,3-Dihydroxy-3-methylbutanoate <=> 3-Methyl-2-oxobutanoic acid + H2O (R04441, EC 4.2.1.9). Catalysed by dihydroxy-acid dehydratase: ilvD (CHU_3745).
Step 5: 3-Methyl-2-oxobutanoic acid => L-Valine. L-Valine + 2-Oxoglutarate <=> 3-Methyl-2-oxobutanoic acid + L-Glutamate (R01214, EC 2.6.1.42). Catalysed by branched-chain amino acid aminotransferase: ilvE (CHU_2817).
Step 6: New starting compound: 2-Oxobutanoate => (S)-2-Aceto-2-hydroxybutanoate. Pyruvate + 2-Oxobutanoate <=> (S)-2-Aceto-2-hydroxybutanoate + CO2 (R08648, EC 2.2.1.6). Catalysed by acetolactate synthase I/II/III large subunit: ilvB; acetolactate synthase II small subunit: CHU_1268.
Step 7: (S)-2-Aceto-2-hydroxybutanoate <=> (R)-3-Hydroxy-3-methyl-2-oxopentanoate (R05069, EC 1.1.1.86). Catalysed by ketol-acid reductoisomerase: ilvC.
Step 8: (R)-3-Hydroxy-3-methyl-2-oxopentanoate <=> (R)-2,3-Dihydroxy-3-methylpentanoate. (R)-2,3-Dihydroxy-3-methylpentanoate + NADP+ <=> (R)-3-Hydroxy-3-methyl-2-oxopentanoate + NADPH + H+ (R05068, EC 1.1.1.86). Catalysed by ketol-acid reductoisomerase: ilvC.
Step 9: (R)-2,3-Dihydroxy-3-methylpentanoate => (S)-3-Methyl-2-oxopentanoic acid. (R)-2,3-Dihydroxy-3-methylpentanoate <=> (S)-3-Methyl-2-oxopentanoic acid + H2O (R05070, EC 4.2.1.9). Catalysed by dihydroxy-acid dehydratase: ilvD.
Step 10: (S)-3-Methyl-2-oxopentanoic acid => L-Isoleucine. L-Isoleucine + 2-Oxoglutarate <=> (S)-3-Methyl-2-oxopentanoic acid + L-Glutamate (R02199, EC 2.6.1.42). Catalysed by branched-chain amino acid aminotransferase: ilvE.

Leucine biosynthesis, 2-oxoisovalerate => 2-oxoisocaproate (module M00432, complete in this genome):
Step 1: 3-Methyl-2-oxobutanoic acid + Acetyl-CoA => alpha-Isopropylmalate. alpha-Isopropylmalate + CoA <=> Acetyl-CoA + 3-Methyl-2-oxobutanoic acid + H2O (R01213, EC 2.3.3.13). Catalysed by 2-isopropylmalate synthase: leuA (CHU_3741).
Step 2: alpha-Isopropylmalate <=> (2R,3S)-3-Isopropylmalate. alpha-Isopropylmalate <=> 2-Isopropylmaleate + H2O (R03968, EC 4.2.1.33). Catalysed by 3-isopropylmalate/(R)-2-methylmalate dehydratase large subunit: leuC (CHU_3742); 3-isopropylmalate/(R)-2-methylmalate dehydratase small subunit: leuD (CHU_3743). Then: (2R,3S)-3-Isopropylmalate <=> 2-Isopropylmaleate + H2O (R04001, EC 4.2.1.33). Catalysed by 3-isopropylmalate/(R)-2-methylmalate dehydratase large subunit: leuC; 3-isopropylmalate/(R)-2-methylmalate dehydratase small subunit: leuD.
Step 3: (2R,3S)-3-Isopropylmalate => 4-Methyl-2-oxopentanoate. (2R,3S)-3-Isopropylmalate + NAD+ <=> (2S)-2-Isopropyl-3-oxosuccinate + NADH + H+ (R04426, EC 1.1.1.85). Catalysed by 3-isopropylmalate dehydrogenase: leuB (CHU_3744). Then: 4-Methyl-2-oxopentanoate + CO2 <=> (2S)-2-Isopropyl-3-oxosuccinate (R01652). Non-enzymatic.

Isoleucine biosynthesis, pyruvate => 2-oxobutanoate (module M00535, partly present):
Step 1: Pyruvate => (R)-2-Methylmalate. Reaction R07399. No gene is listed for this step.
Step 2: (R)-2-Methylmalate => 2-Methylmaleate. (R)-2-Methylmalate <=> 2-Methylmaleate + H2O (R03896, EC 4.2.1.35). Catalysed by 3-isopropylmalate/(R)-2-methylmalate dehydratase large subunit: leuC; 3-isopropylmalate/(R)-2-methylmalate dehydratase small subunit: leuD.
Step 3: 2-Methylmaleate => D-erythro-3-Methylmalate. 2-Methylmaleate + H2O <=> D-erythro-3-Methylmalate (R03898, EC 4.2.1.35). Catalysed by 3-isopropylmalate/(R)-2-methylmalate dehydratase large subunit: leuC; 3-isopropylmalate/(R)-2-methylmalate dehydratase small subunit: leuD.
Step 4: D-erythro-3-Methylmalate => 2-Oxobutanoate. 2-Oxobutanoate + CO2 + NADH + H+ <=> D-erythro-3-Methylmalate + NAD+ (R00994, EC 1.1.1.85). Catalysed by 3-isopropylmalate dehydrogenase: leuB.

Further reactions:
- L-Threonine => 2-Oxobutanoate. L-Threonine <=> 2-Oxobutanoate + Ammonia (R00996, EC 4.3.1.19). Catalysed by threonine dehydratase: ilvA (CHU_0207).
- L-Leucine <=> 4-Methyl-2-oxopentanoate. L-Leucine + 2-Oxoglutarate <=> 4-Methyl-2-oxopentanoate + L-Glutamate (R01090, EC 2.6.1.42). Catalysed by branched-chain amino acid aminotransferase: ilvE.

Modules complete in this genome:
- Valine/isoleucine biosynthesis, pyruvate => valine / 2-oxobutanoate => isoleucine (M00019)
- Isoleucine biosynthesis, threonine => 2-oxobutanoate => isoleucine (M00570)
- Leucine biosynthesis, 2-oxoisovalerate => 2-oxoisocaproate (M00432)
